Organism: Camellia sinensis
Source: TeaCyc enzyme list, placed on PMN pathways by enzyme name (computationally predicted pathway/genome database)

Reaction steps:
1. oleoyl-CoA + H2O => H+ + oleate + coenzyme A (EC 3.1.2.2)
   no enzyme is linked to this step in the database
2. oleate + dioxygen + a reduced [NADPH-hemoprotein reductase] => 18-hydroxyoleate + an oxidized [NADPH-hemoprotein reductase] + H2O (EC 1.14.14.80)
   no enzyme is linked to this step in the database
3. 18-hydroxyoleate + NADP+ => 18-oxo-oleate + NADPH + H+ (EC 1.1.1)
   enzyme: 18-hydroxyoleate dehydrogenase, encoded by CSS0020074, CSS0029035, CSS0048010, CSS0014865, CSS0016492, CSS0017132, CSS0019229
4. 18-oxo-oleate + NADP+ + H2O => α,ω-9Z-octadecenedioate + NADPH + 2 H+ (EC 1.2.1)
   no enzyme is linked to this step in the database
5. a hydroperoxy-fatty-acyl-[lipid] + oleate => 9,10-epoxystearate + a hydroxy-fatty-acyl-[lipid] (EC 1.11.2.3)
   no enzyme is linked to this step in the database
   follows step 1
6. 9,10-epoxystearate + dioxygen + a reduced [NADPH-hemoprotein reductase] => 9,10-epoxy-18-hydroxystearate + H2O + an oxidized [NADPH-hemoprotein reductase] (EC 1.14.14.80)
   no enzyme is linked to this step in the database
7. a hydroperoxy-fatty-acyl-[lipid] + 18-hydroxyoleate => 9,10-epoxy-18-hydroxystearate + a hydroxy-fatty-acyl-[lipid] (EC 1.11.2.3)
   no enzyme is linked to this step in the database
   follows step 2
8. 9,10-epoxy-18-hydroxystearate + H2O => 9,10,18-trihydroxystearate (EC 3.3.2)
   no enzyme is linked to this step in the database
   follows step 6
9. 9,10-epoxystearate + H2O => (9R,10S)-dihydroxystearate (EC 3.3.2)
   no enzyme is linked to this step in the database
   follows step 5
10. (9R,10S)-dihydroxystearate + dioxygen + a reduced [NADPH-hemoprotein reductase] => 9,10,18-trihydroxystearate + H2O + an oxidized [NADPH-hemoprotein reductase] (EC 1.14.14.80)
   no enzyme is linked to this step in the database
11. palmitoyl-CoA + H2O => H+ + palmitate + coenzyme A (EC 3.1.2.2)
   enzyme: palmitoyl-CoA thioesterase, encoded by CSS0020727, CSS0002465, CSS0004636, CSS0008807, CSS0013615, CSS0014562, CSS0016113, CSS0019016
12. palmitate + dioxygen + a reduced [NADPH-hemoprotein reductase] => 16-hydroxypalmitate + an oxidized [NADPH-hemoprotein reductase] + H2O (EC 1.14.14.80)
   no enzyme is linked to this step in the database
13. 16-hydroxypalmitate + NADP+ => H+ + 16-oxo-palmitate + NADPH (EC 1.1.1)
   enzyme: 16-hydroxypalmitate dehydrogenase, encoded by CSS0020074, CSS0029035, CSS0048010, CSS0014865, CSS0016492, CSS0017132, CSS0019229
14. 16-oxo-palmitate + NADP+ + H2O => 2 H+ + hexadecanedioate + NADPH (EC 1.2.1)
   no enzyme is linked to this step in the database
15. 16-hydroxypalmitate + coenzyme A + ATP => 16-hydroxypalmitoyl-CoA + diphosphate + AMP (EC 6.2.1.3)
   no enzyme is linked to this step in the database
   follows step 12
16. 16-hydroxypalmitoyl-CoA + NADPH + dioxygen + H+ => 10,16-dihydroxypalmitoyl-CoA + NADP+ + H2O (EC 1.14.13)
   no enzyme is linked to this step in the database

Genes (15): CSS0020074, CSS0029035, CSS0048010, CSS0014865, CSS0016492, CSS0017132, CSS0019229, CSS0020727, CSS0002465, CSS0004636, CSS0008807, CSS0013615, CSS0014562, CSS0016113, CSS0019016

The pathway described above is: cutin biosynthesis

Identifier: PWY-321
Synonyms: cutin monomer biosynthesis
Pathway class: Epidermal Structures; Fatty Acid and Lipid Biosynthesis
Evidence in the reference record: experimental
References: PMID 18440267, 11493698, 17868380, 16404574

Summary (from the reference record of this pathway):
Above-ground epidermal surfaces of vascular plants are covered by a lipophilic layer known as the cuticle. The cuticle functions as a barrier to control the movement of gas, water and solute, as well as plant pathogens. Plant cuticles are composed of cutin and cuticular wax. Cutin is a polymer comprised of cutin monomers that are attached to each other by an ester linkage. Cutin monomers include C16 and C18 fatty acids and their derivatives, and glycerol. Among the fatty acid derivatives, ω-hydroxy-, polyhydroxy-, and epoxy-fatty acids are typical cutin monomers. α,ω-dicarboxylic acids are signatures of suberin (see suberin monomers biosynthesis), and are generally found in trace level in cutin. However, they count for more than 50% of cutin monomers in Arabidopsis. Among the enzymes characterized for the pathway, the Arabidopsis CYP86A8 and CYP94C1 both catalyze ω:-hydroxylation of fatty acids. However they displayed distinct substrate specificities. While, CYP86A8 was capable hydroxylate palmitate and stearate, but not expoxy fatty acids[PMID 11493698], CYP94C1 more effectively metabolized the latter[PMID 17868380]. A CYP P450 activity detected in soybean also had preference towards fatty acid epoxides.
